# Citrate cycle (TCA cycle) - Paraburkholderia bryophila
KEGG pathway pbry00020
Organism: Paraburkholderia bryophila (Prokaryotes > Bacteria > Betaproteobacteria > Paraburkholderia)
Projected from a reference pathway through KEGG orthologs, so not all of it need apply to this organism.
Class: Metabolism > Carbohydrate metabolism

[Citrate cycle (TCA cycle, Krebs cycle) (module M00009, complete in this genome)]
(1) Acetyl-CoA + Oxaloacetate <=> Citrate. Citrate + CoA <=> Acetyl-CoA + H2O + Oxaloacetate (R00351, EC 2.3.3.1, 2.3.3.5). Catalysed by citrate synthase: NDK50_09875, NDK50_17000, gltA (NDK50_27540), gltA (NDK50_35510); 2-methylcitrate synthase: prpC (NDK50_33600), prpC (NDK50_35555).
(2) Citrate <=> Isocitrate. Citrate <=> cis-Aconitate + H2O (R01325, EC 4.2.1.3). Catalysed by aconitate hydratase A / 2-methylisocitrate dehydratase: acnA (NDK50_35570). Then: Isocitrate <=> cis-Aconitate + H2O (R01900, EC 4.2.1.3). Catalysed by aconitate hydratase A / 2-methylisocitrate dehydratase: acnA. Alternatively: Citrate <=> Isocitrate (R01324, EC 4.2.1.3). Catalysed by aconitate hydratase A / 2-methylisocitrate dehydratase: acnA.
(3) Isocitrate => 2-Oxoglutarate. Isocitrate + NADP+ <=> Oxalosuccinate + NADPH + H+ (R01899, EC 1.1.1.42). Catalysed by isocitrate dehydrogenase: icd (NDK50_16925), NDK50_23480. Then: Oxalosuccinate <=> 2-Oxoglutarate + CO2 (R00268, EC 1.1.1.42). Catalysed by isocitrate dehydrogenase: icd, NDK50_23480. Alternatively: Isocitrate + NADP+ <=> 2-Oxoglutarate + CO2 + NADPH + H+ (R00267, EC 1.1.1.42). Catalysed by isocitrate dehydrogenase: icd, NDK50_23480.
(4) 2-Oxoglutarate + Enzyme N6-(lipoyl)lysine => [Dihydrolipoyllysine-residue succinyltransferase] S-succinyldihydrolipoyllysine. 2-Oxoglutarate + Thiamin diphosphate <=> 3-Carboxy-1-hydroxypropyl-ThPP + CO2 (R00621, EC 1.2.4.2). Catalysed by 2-oxoglutarate dehydrogenase E1 component: NDK50_07150. Then: 3-Carboxy-1-hydroxypropyl-ThPP + Enzyme N6-(lipoyl)lysine <=> [Dihydrolipoyllysine-residue succinyltransferase] S-succinyldihydrolipoyllysine + Thiamin diphosphate (R03316, EC 1.2.4.2). Catalysed by 2-oxoglutarate dehydrogenase E1 component: NDK50_07150. Alternatively: 2-Oxoglutarate + Enzyme N6-(lipoyl)lysine <=> [Dihydrolipoyllysine-residue succinyltransferase] S-succinyldihydrolipoyllysine + CO2 (R01700, EC 1.2.4.2). Catalysed by 2-oxoglutarate dehydrogenase E1 component: NDK50_07150.
(5) [Dihydrolipoyllysine-residue succinyltransferase] S-succinyldihydrolipoyllysine <=> Succinyl-CoA + Enzyme N6-(dihydrolipoyl)lysine. Succinyl-CoA + Enzyme N6-(dihydrolipoyl)lysine <=> CoA + [Dihydrolipoyllysine-residue succinyltransferase] S-succinyldihydrolipoyllysine (R02570, EC 2.3.1.61). Catalysed by 2-oxoglutarate dehydrogenase E2 component (dihydrolipoamide succinyltransferase): odhB (NDK50_07155).
(6) Enzyme N6-(dihydrolipoyl)lysine <=> Enzyme N6-(lipoyl)lysine. Enzyme N6-(dihydrolipoyl)lysine + NAD+ <=> Enzyme N6-(lipoyl)lysine + NADH + H+ (R07618, EC 1.8.1.4). Catalysed by dihydrolipoyl dehydrogenase: lpdA (NDK50_07160), lpdA (NDK50_13385), lpdA (NDK50_26900), lpdA (NDK50_31490).
(7) Succinyl-CoA <=> Succinate. ATP + Succinate + CoA <=> ADP + Orthophosphate + Succinyl-CoA (R00405, EC 6.2.1.5). Catalysed by succinyl-CoA synthetase alpha subunit: sucD (NDK50_17540); succinyl-CoA synthetase beta subunit: sucC (NDK50_17545). Alternatively: Succinyl-CoA + Acetate <=> Acetyl-CoA + Succinate (R10343, EC 2.8.3.18). Catalysed by succinyl-CoA:acetate CoA-transferase: NDK50_30705.
(8) Succinate <=> Fumarate. Quinone + Succinate <=> Hydroquinone + Fumarate (R02164, EC 1.3.5.1). Catalysed by succinate dehydrogenase flavoprotein subunit: sdhA (NDK50_35525); succinate dehydrogenase iron-sulfur subunit: NDK50_35520; succinate dehydrogenase cytochrome b subunit: sdhC (NDK50_35535); succinate dehydrogenase membrane anchor subunit: sdhD (NDK50_35530).
(9) Fumarate <=> (S)-Malate. (S)-Malate <=> Fumarate + H2O (R01082, EC 4.2.1.2). Catalysed by fumarate hydratase, class I: NDK50_05695; fumarate hydratase subunit alpha: NDK50_14225; fumarate hydratase subunit beta: NDK50_14220; fumarate hydratase, class II: fumC (NDK50_15805).
(10) (S)-Malate <=> Oxaloacetate. (S)-Malate + NAD+ <=> Oxaloacetate + NADH + H+ (R00342, EC 1.1.1.37). Catalysed by malate dehydrogenase: NDK50_35545.

[Pyruvate oxidation, pyruvate => acetyl-CoA (module M00307, complete in this genome)]
(1) Pyruvate + Thiamin diphosphate => 2-(alpha-Hydroxyethyl)thiamine diphosphate. Pyruvate + Thiamin diphosphate <=> 2-(alpha-Hydroxyethyl)thiamine diphosphate + CO2 (R00014, EC 1.2.4.1). Catalysed by pyruvate dehydrogenase E1 component: aceE (NDK50_13395), mdeB (NDK50_21175).
(2) 2-(alpha-Hydroxyethyl)thiamine diphosphate + Enzyme N6-(lipoyl)lysine <=> [Dihydrolipoyllysine-residue acetyltransferase] S-acetyldihydrolipoyllysine + Thiamin diphosphate (R03270, EC 1.2.4.1). Catalysed by pyruvate dehydrogenase E1 component: aceE, mdeB.
(3) [Dihydrolipoyllysine-residue acetyltransferase] S-acetyldihydrolipoyllysine <=> Acetyl-CoA + Enzyme N6-(dihydrolipoyl)lysine. Acetyl-CoA + Enzyme N6-(dihydrolipoyl)lysine <=> CoA + [Dihydrolipoyllysine-residue acetyltransferase] S-acetyldihydrolipoyllysine (R02569, EC 2.3.1.12). Catalysed by pyruvate dehydrogenase E2 component (dihydrolipoyllysine-residue acetyltransferase): aceF (NDK50_13390).
Alternative to steps 1-3: Pyruvate => Acetyl-CoA. Pyruvate + CoA + NAD+ <=> Acetyl-CoA + CO2 + NADH + H+ (R00209, EC 1.2.1.104). Catalysed by pyruvate dehydrogenase E1 component: aceE, mdeB; dihydrolipoyl dehydrogenase: lpdA; pyruvate dehydrogenase E2 component (dihydrolipoyllysine-residue acetyltransferase): aceF.
(4) Enzyme N6-(dihydrolipoyl)lysine <=> Enzyme N6-(lipoyl)lysine. Reaction R07618 (lpdA), as in step 6 of module M00009.

[Further reactions]
Oxaloacetate => Phosphoenolpyruvate. GTP + Oxaloacetate <=> GDP + Phosphoenolpyruvate + CO2 (R00431, EC 4.1.1.32). Catalysed by phosphoenolpyruvate carboxykinase (GTP): NDK50_00300.
Oxaloacetate => Phosphoenolpyruvate. ITP + Oxaloacetate <=> IDP + Phosphoenolpyruvate + CO2 (R00726, EC 4.1.1.32). Catalysed by phosphoenolpyruvate carboxykinase (GTP): NDK50_00300.

[Modules complete in this genome]
Citrate cycle, first carbon oxidation, oxaloacetate => 2-oxoglutarate (M00010)
Citrate cycle, second carbon oxidation, 2-oxoglutarate => oxaloacetate (M00011)
Gluconeogenesis, oxaloacetate => fructose-6P (M00003)
Citrate cycle (TCA cycle, Krebs cycle) (M00009)
Pyruvate oxidation, pyruvate => acetyl-CoA (M00307)
Methylcitrate cycle (M00982)
